A KEGG organism pathway
Organism: Globicephala melas (long-finned pilot whale) (Eukaryotes > Animals > Mammals > Artiodactyla)
Projected from a reference pathway through KEGG orthologs, so not all of it need apply to this organism.

Interactions and regulation (reference wiring, genes placed by orthology):
* NRCAM binds NRCAM.
* NRCAM activates the complex of NRP2 + PLXNA1 group (PLXNA1, PLXNA3, PLXNA4, PLXNA2), ANK2/ANK3, EZR and KCNQ2/KCNQ3.
* ANK2/ANK3 binds SPTBN4 group (SPTBN4, SPTBN1, SPTBN5, SPTAN1, SPTBN2).
* EZR binds ACTG1/ACTB/115856409 [ACTB_G1].
* F11R binds F11R.
* F11R activates AFDN, RAPGEF6/RAPGEF2, the complex of PARD3 + PARD6B/PARD6A/PARD6G + PRKCI and TJP2.
* RAPGEF6/RAPGEF2 activates RAP1A/RAP1B.
* AFDN activates RAP1A/RAP1B.
* NFASC binds NRCAM.
* CNTN1 binds NRCAM.
* GLDN binds NRCAM.
* NTN1 binds DCC.
* DCC activates PTK2, NCK1, PAK1 and PLCG1/PLCG2.
* PTK2 activates FYN/SRC.
* FYN/SRC activates RHOA.
* PLCG1/PLCG2 activates D-myo-Inositol 1,4,5-trisphosphate.
* PAK1 activates CDC42 and RAC1.
* NCK1 activates CDC42 and RAC1.
* NTN1 binds the complex of UNC5D group (UNC5D, UNC5A, UNC5B, UNC5C) + DCC.
* The complex of UNC5D group + DCC activates PTPN11/115857865 [PTPN11].
* SRC activates the complex of UNC5D group + DCC by phosphorylation.
* PTK2 activates the complex of UNC5D group + DCC by phosphorylation.
* ITGA5/ITGB3 binds F11R.
* ITGAL/ITGB2 binds F11R.
* JAM2/JAM3 binds JAM2.
* JAM2 activates the complex of PARD3 + PARD6B/PARD6A/PARD6G + PRKCI and TJP2.
* ITGA4/ITGB1 binds JAM2.
* JAM2/JAM3 binds JAM3.
* JAM3 activates the complex of PARD3 + PARD6B/PARD6A/PARD6G + PRKCI and TJP2.
* CXADR binds JAM3.
* ITGB2/115861229 [ITGAM] binds JAM3.
* L1CAM binds L1CAM.
* L1CAM activates KDR, FGFR1, the complex of NRP1 + PLXNA1 group, ANK2/ANK3 and EZR.
* CNTN1 binds L1CAM.
* GLDN binds NFASC.
* NFASC activates ANK2/ANK3, EZR and SCN8A.
* SLIT1/SLIT2 binds ROBO1.
* ROBO1 activates SRGAP3/SRGAP1/SRGAP2 and ABL1.
* ROBO1 inhibits AKT3/AKT2/AKT1.
* ABL1 inhibits CTNNB1 by phosphorylation.
* CTNNB1 binds CDH2.
* SRGAP3/SRGAP1/SRGAP2 inhibits CDC42 and RHOA.
* AKT3/AKT2/AKT1 inhibits GSK3B by phosphorylation.
* GSK3B inhibits CTNNB1 by phosphorylation.
* ROBO3 activates ROBO1.
* ITGAX/ITGB2 binds JAM3.
* ITGA5/ITGB3 binds JAM3.
* IGSF5 binds IGSF5.
* IGSF5 activates MAGI1.
* JAML/JAM3 binds CXADR.
* CXADR activates MPDZ, MAGI1 and RAPGEF6.
* MAGI1 activates RAP1A/RAP1B.
* RAPGEF6 activates RAP1A/RAP1B.
* CXADR binds CXADR.
* NRCAM binds NFASC.
* The complex of CNTNAP1 + CNTN1 binds NFASC.
* NPHS1 activates NCK1.
* NCK1 activates the complex of WASL + PAK6 group (PAK6, PAK1, PAK2, PAK3, PAK5).
* The complex of WASL + PAK6 group activates ACTG1/ACTB/115856409 [ACTB_G1].
* SRGAP3/SRGAP1/SRGAP2 inhibits the complex of MYH14 group (MYH14, MYH9, MYH10, MYH11) + MYL12B group (MYL12B, MYL9, MYL6B, MYL6, 115842071 [MYL12]).
* ESAM binds ESAM.
* ESAM activates MAGI1.
* CLMP binds CLMP.
* JAML binds JAML.
* CXADR binds JAML.
* CNTN1 binds CNTN1.
* CNTN1 activates EPB41L1/EPB41L3/EPB41L2 and FYN.
* EPB41L1/EPB41L3/EPB41L2 binds SPTAN1/SPTBN2.
* NFASC binds CNTN1.
* L1CAM binds CNTN1.
* NRCAM binds CNTN1.
* PTPRZ1 binds CNTN1.
* CNTNAP1 activates CNTN1.
* SLIT2 binds the complex of ROBO1 + ROBO4.
* The complex of ROBO1 + ROBO4 activates UNC5D group, CDC42, PXN and GIT1.
* UNC5D group inhibits KDR.
* GIT1 inhibits ARF6.
* ARF6 activates RAC1.
* PXN inhibits ARF6.
* CDC42 activates BAIAP2.
* BAIAP2 indirectly activates ACTG1/ACTB/115856409 [ACTB_G1].
* SLIT3 binds the complex of ROBO1 + ROBO4.
* ITGA4/ITGB1 binds JAML.
* PTPRD/PTPRF/PTPRS binds PTPRD/PTPRF/PTPRS.
* PTPRD/PTPRF/PTPRS activates PPFIA1 group (PPFIA1, PPFIA2, PPFIA4, PPFIA3), the complex of CASKIN2/CASKIN1 + CASK and TRIO.
* PPFIA1 group activates ERC1, GIT1 and GRIP2/GRIP1.
* TRIO activates RHOA and RAC1.
* LRRC4B binds PTPRD/PTPRF/PTPRS.
* LRRC4C binds PTPRF.
* NPHS1 binds NPHS1.
* NPHS1 activates CD2AP and the complex of PARD3 + PARD6B/PARD6A/PARD6G + PRKCI.
* NCK1 indirectly activates WASL.
* WASL indirectly activates ARPC5 group (ARPC5, ARPC4, ARPC1B, ARPC1A, ACTR3, ACTR3B, ACTR2, ARPC2, 115859105 [ARPC5], 115855267 [ARPC3]).
* ARPC5 group activates ACTG1/ACTB/115856409 [ACTB_G1].
* CD2AP indirectly activates NPHS2.
* NPHS2 activates TRPC6 and ACTG1/ACTB/115856409 [ACTB_G1].
* MAGI1/MAGI2 activates ACTG1/ACTB/115856409 [ACTB_G1].
* NTRK3 binds PTPRS.
* PTPRS activates CTNNB1 by dephosphorylation.
* CTNNB1 binds CDH1.
* SLITRK1/SLITRK6/SLITRK2 binds PTPRS.
* IL1RAPL1/IL1RAPL2 binds PTPRD.
* PTPRD activates MTSS2/MTSS1.
* IL1RAP binds PTPRD.
* NLGN4X group (NLGN4X, NLGN3, NLGN2, NLGN1, 132594118 [NLGN], 132594183 [NLGN]) binds PTPRD.
* MPZ binds MPZ.
* MPZ activates 115843321 [PMP2] and PMP22.
* FGA/FGB/FGG binds ICAM1.
* ICAM1 indirectly activates PRKCA/PRKCB/PRKCG via Calcium cation.
* ICAM1 indirectly activates RHOA/RAC1.
* ICAM1 activates MSN/RDX/EZR and ACTN1/ACTN4.
* RHOA/RAC1 indirectly activates PTK2, BCAR1, PXN and MYLK2/MYLK3/MYLK4.
* RHOA/RAC1 activates MSN/RDX/EZR and ACTN1/ACTN4.
* ACTN1/ACTN4 binds ACTG1/ACTB/115856409 [ACTB_G1].
* MSN/RDX/EZR binds ACTG1/ACTB/115856409 [ACTB_G1].
* PRKCA/PRKCB/PRKCG indirectly activates MAPK11 group (MAPK11, MAPK12, MAPK13, MAPK14), MAPK9/MAPK10/MAPK8 and MAPK1/MAPK3.
* ITGB2/115861229 [ITGAM] binds ICAM1 and ICAM2.
* ICAM2 activates MSN/RDX/EZR and ACTN1/ACTN4.
* ITGAL/ITGB2 binds ICAM1 and ICAM2.
* SLITRK1/SLITRK3/SLITRK2 binds PTPRD.
* NECTIN1/NECTIN4/115842124 [NECTIN3] binds NECTIN1.
* NECTIN1 activates AFDN.
* AFDN activates LMO7, SSX2IP, ACTN1/ACTN4, SORBS1, VCL and CDC42.
* SSX2IP activates ACTG1/ACTB/115856409 [ACTB_G1].
* LMO7 activates ACTG1/ACTB/115856409 [ACTB_G1].
* ACTN1/ACTN4 activates ACTG1/ACTB/115856409 [ACTB_G1].
* CDC42 indirectly activates IQGAP1.
* RAP1A/RAP1B indirectly activates IQGAP1.
* SORBS1 activates ACTG1/ACTB/115856409 [ACTB_G1].
* VCL activates ACTG1/ACTB/115856409 [ACTB_G1].
* NECTIN2/115842124 [NECTIN3] binds NECTIN2.
* NECTIN2 activates AFDN.
* TIGIT binds NECTIN2.
* GD1b/D-Galactosyl-N-acetyl-D-galactosaminyl-(N-acetylneuraminyl)-D-galactosyl-D-glucosylceramide/N-Acetylneuraminyl-D-galactosyl-N-acetyl-D-galactosaminyl-(N-acetylneuraminyl)-D-galactosyl-D-glucosylceramide binds MAG.
* MAG activates TUBB6 group (TUBB6, TUBB4B, TUBB1, TUBB3, TUBB, TUBB4A, TUBB2A, 115866214 [TUBB]) and DYNLL1/DYNLL2.
* CD209 binds ICAM2.
* SLAMF1 binds SLAMF1.
* SLAMF1 activates SH2D1A, SH2D1B, PTPN6/PTPN11/115857865 [PTPN11], INPP5D and CSK.
* SH2D1A activates FYN/LCK.
* FYN/LCK activates PRKCQ and INPP5D by phosphorylation.
* INPP5D indirectly activates DOK2.
* DOK2 indirectly activates RASA1.
* SH2D1B activates FYN.
* FYN activates PLCG1/PLCG2 by phosphorylation.
* PLCG1/PLCG2 indirectly activates Calcium cation.
* PLCG1/PLCG2 indirectly activates MAPK1/MAPK3.
* CD244 binds CD48.
* CD48 activates SH2D1A, SH2D1B, PTPN6/PTPN11/115857865 [PTPN11], INPP5D and CSK.
* PVR group (PVR, NECTIN1, NECTIN2, NECTIN4, 115842124 [NECTIN3]) binds 115842124 [NECTIN3].
* 115842124 [NECTIN3] activates AFDN.
* TIGIT binds 115842124 [NECTIN3].
* NECTIN1/NECTIN4 binds NECTIN4.
* NECTIN4 activates AFDN.
* CADM4 group (CADM4, CADM1, CADM2, CADM3, NECTIN1) binds CADM3.
* CADM3 activates CASK, MPP3/PALS2 and EPB41L1/EPB41L3/EPB41L2.
* MPP3/PALS2 indirectly activates ACTG1/ACTB/115856409 [ACTB_G1].
* CASK indirectly activates ACTG1/ACTB/115856409 [ACTB_G1].
* EPB41L1/EPB41L3/EPB41L2 indirectly activates ACTG1/ACTB/115856409 [ACTB_G1].
* CADM1 group (CADM1, CADM2, CADM3, 115842124 [NECTIN3]) binds CADM1.
* CADM1 activates CASK, MPP3/PALS2 and EPB41L1/EPB41L3/EPB41L2.
* CD2 binds CD48.
* LY9 binds LY9.
* LY9 activates SH2D1A, SH2D1B, PTPN6/PTPN11/115857865 [PTPN11], INPP5D and CSK.
* CD48 binds CD244.
* CD244 activates SH2D1A, SH2D1B, PTPN6/PTPN11/115857865 [PTPN11], INPP5D and CSK.
* CD84 binds CD84.
* CD84 activates SH2D1A, SH2D1B, PTPN6/PTPN11/115857865 [PTPN11], INPP5D and CSK.
* SLAMF6 binds SLAMF6.
* SLAMF6 activates SH2D1A, SH2D1B, PTPN6/PTPN11/115857865 [PTPN11], INPP5D and CSK.
* SLAMF7 binds SLAMF7.
* SLAMF7 activates SH2D1A, SH2D1B, PTPN6/PTPN11/115857865 [PTPN11], INPP5D and CSK.
* CRTAM binds CADM1.
* GRB2 indirectly activates PIK3R1 group (PIK3R1, PIK3R3, PIK3R2, PIK3CA, PIK3CB, PIK3CD).
* PIK3R1 group indirectly activates AKT3/AKT2/AKT1.
* AKT3/AKT2/AKT1 inhibits FOXO1 by phosphorylation.
* VAV2/VAV3/VAV1 indirectly activates PLCG1/PLCG2.
* CD80 binds CD28.
* CD28 activates PIK3R1 group and GRB2.
* PIK3R1 group indirectly activates PDPK1.
* PDPK1 indirectly activates AKT3/AKT2/AKT1.
* CD86 binds CD28.
* PVR/NECTIN2/115842124 [NECTIN3] binds TIGIT.
* TIGIT activates GRB2.
* GRB2 activates INPP5D.
* INPP5D indirectly inhibits MAP2K1/MAP2K2, PIK3R1 group and TRAF6.

Genes:
* MYLK2 (115839218): myosin-light-chain kinase [K00907; EC 2.7.11.18]
* MYLK3 (115840278): myosin-light-chain kinase [K00907; EC 2.7.11.18]
* MYLK4 (115866223): myosin-light-chain kinase [K00907; EC 2.7.11.18]
* PIK3CA (115856680): (RefSeq) phosphatidylinositol 4,5-bisphosphate 3-kinase catalytic subunit alpha isoform [K00922; EC 2.7.1.153]
* PIK3CB (115862047): (RefSeq) phosphatidylinositol 4,5-bisphosphate 3-kinase catalytic subunit beta isoform isoform X1 [K00922; EC 2.7.1.153]
* PIK3CD (115864996): (RefSeq) phosphatidylinositol 4,5-bisphosphate 3-kinase catalytic subunit delta isoform isoform X1 [K00922; EC 2.7.1.153]
* PLCG1 (115845534): (RefSeq) 1-phosphatidylinositol 4,5-bisphosphate phosphodiesterase gamma-1 isoform X1 [K01116; EC 3.1.4.11]
* CTNNB1 (115846904): catenin beta 1 [K02105]
* PIK3R1 (115846155): (RefSeq) phosphatidylinositol 3-kinase regulatory subunit alpha isoform X1 [K02649]
* PIK3R3 (115860360): (RefSeq) phosphatidylinositol 3-kinase regulatory subunit gamma isoform X1 [K02649]
* PIK3R2 (115865378): (RefSeq) phosphatidylinositol 3-kinase regulatory subunit beta isoform X1 [K02649]
* PRKCA (115842743): (RefSeq) protein kinase C alpha type [K02677; EC 2.7.11.13]
* GSK3B (115853832): glycogen synthase kinase 3 beta [K03083; EC 2.7.11.26]
* INPP5D (115860661): (RefSeq) phosphatidylinositol 3,4,5-trisphosphate 5-phosphatase 1 isoform X1 [K03084; EC 3.1.3.86]
* TRAF6 (115857534): (RefSeq) TNF receptor-associated factor 6 isoform X1 [K03175; EC 2.3.2.27]
* FGA (115864523): (RefSeq) fibrinogen alpha chain [K03903]
* FGB (115864512): (RefSeq) fibrinogen beta chain [K03904]
* FGG (115864524): (RefSeq) fibrinogen gamma chain [K03905]
* PARD3 (115842266): partitioning defective protein 3 [K04237]
* RASA1 (115847397): Ras GTPase-activating protein 1 [K04352]
* RAP1A (115859737): Ras-related protein Rap-1A [K04353]
* FGFR1 (115840502): (RefSeq) fibroblast growth factor receptor 1 isoform X4 [K04362; EC 2.7.10.1]
* GRB2 (115842619): (RefSeq) growth factor receptor-bound protein 2 isoform X1 [K04364]
* MAP2K1 (115862891): mitogen-activated protein kinase kinase 1 [K04368; EC 2.7.12.2]
* MAP2K2 (115865036): mitogen-activated protein kinase kinase 2 [K04369; EC 2.7.12.2]
* MAPK1 (115841907): mitogen-activated protein kinase 1/3 [K04371; EC 2.7.11.24]
* MAPK3 (115861165): mitogen-activated protein kinase 1/3 [K04371; EC 2.7.11.24]
* RAC1 (115846836): (RefSeq) ras-related C3 botulinum toxin substrate 1 [K04392]
* CDC42 (115863100): (RefSeq) cell division control protein 42 homolog isoform X1 [K04393]
* PAK1 (115841743): (RefSeq) serine/threonine-protein kinase PAK 1 [K04409; EC 2.7.11.1]
* PAK2 (115855054): p21-activated kinase 2 [K04410; EC 2.7.11.1]
* MAPK9 (115846189): mitogen-activated protein kinase 8/9/10 (c-Jun N-terminal kinase) [K04440; EC 2.7.11.24]
* MAPK10 (115847309): mitogen-activated protein kinase 8/9/10 (c-Jun N-terminal kinase) [K04440; EC 2.7.11.24]
* MAPK8 (115847633): mitogen-activated protein kinase 8/9/10 (c-Jun N-terminal kinase) [K04440; EC 2.7.11.24]
* MAPK11 (115852631): p38 MAP kinase [K04441; EC 2.7.11.24]
* MAPK12 (115852632): p38 MAP kinase [K04441; EC 2.7.11.24]
* MAPK13 (115860778): p38 MAP kinase [K04441; EC 2.7.11.24]
* MAPK14 (115860779): p38 MAP kinase [K04441; EC 2.7.11.24]
* AKT3 (115859512): RAC serine/threonine-protein kinase [K04456; EC 2.7.11.1]
* AKT2 (115862431): RAC serine/threonine-protein kinase [K04456; EC 2.7.11.1]
* AKT1 (115867161): RAC serine/threonine-protein kinase [K04456; EC 2.7.11.1]
* RHOA (115858857): (RefSeq) transforming protein RhoA [K04513]
* APP (115865876): (RefSeq) amyloid-beta precursor protein isoform X1 [K04520]
* IL1RAP (115855462): interleukin 1 receptor accessory protein [K04723]
* SCN8A (115841293): voltage-gated sodium channel type VIII alpha [K04840]
* KCNA1 (115840940): potassium voltage-gated channel Shaker-related subfamily A member 1 [K04874]
* KCNA2 (115859718): potassium voltage-gated channel Shaker-related subfamily A member 2 [K04875]
* KCNA4 (115857607): potassium voltage-gated channel Shaker-related subfamily A member 4 [K04877]
* KCNA6 (115840941): potassium voltage-gated channel Shaker-related subfamily A member 6 [K04879]
* KCNQ2 (115844455): potassium voltage-gated channel KQT-like subfamily member 2 [K04927]
* KCNQ3 (115863410): potassium voltage-gated channel KQT-like subfamily member 3 [K04928]
* TRPC6 (115867501): transient receptor potential cation channel subfamily C member 6 [K04969]
* KDR (115865640): kinase insert domain protein receptor [K05098; EC 2.7.10.1]
* NTRK3 (115864701): neurotrophic tyrosine kinase, receptor type 3 [K05101; EC 2.7.10.1]
* IL1RAPL1 (115846499): (RefSeq) interleukin-1 receptor accessory protein-like 1 [K05170]
* IL1RAPL2 (115848445): (RefSeq) X-linked interleukin-1 receptor accessory protein-like 2 [K05170]
* CD80 (115853722): CD80 antigen [K05412]
* CD86 (115854182): CD86 antigen [K05413]
* BAIAP2 (115845361): (RefSeq) BAR/IMD domain-containing adapter protein 2 isoform X1 [K05627]
* MAGI2 (115840860): atrophin-1 interacting protein 1 [K05629]
* MAGI1 (115859060): atrophin-1 interacting protein 3 (BAI1-associated protein 1) [K05631]
* CDH1 (115856898): cadherin 1, type 1, E-cadherin [K05689]
* ACTG1 (115845336): actin beta/gamma 1 [K05692]
* ACTB (115847114): actin beta/gamma 1 [K05692]
* 115856409: actin beta/gamma 1 [K05692]
* PTPRF (115858536): receptor-type tyrosine-protein phosphatase F [K05695; EC 3.1.3.48]
* PTPN6 (115841010): tyrosine-protein phosphatase non-receptor type 6 [K05697; EC 3.1.3.48]
* ACTN1 (115852438): (RefSeq) alpha-actinin-1 isoform X3 [K05699]
* ACTN4 (115862474): (RefSeq) alpha-actinin-4 isoform X2 [K05699]
* VCL (115856396): vinculin [K05700]
* AFDN (115851239): afadin [K05702]
* FYN (115866915): (RefSeq) tyrosine-protein kinase Fyn [K05703; EC 2.7.10.2]
* SRC (115839255): (RefSeq) proto-oncogene tyrosine-protein kinase Src isoform X3 [K05704; EC 2.7.10.2]
* ITGAL (115861200): integrin alpha L [K05718]
* ITGB1 (115842272): (RefSeq) integrin beta-1 [K05719]
* PTK2 (115863277): focal adhesion kinase 1 [K05725; EC 2.7.10.2]
* BCAR1 (115856806): breast cancer anti-estrogen resistance 1 [K05726]
* CSK (115862798): C-terminal Src kinase [K05728; EC 2.7.10.4]
* VAV2 (115842934): guanine nucleotide exchange factor VAV [K05730]
* VAV3 (115859659): guanine nucleotide exchange factor VAV [K05730]
* VAV1 (115865111): guanine nucleotide exchange factor VAV [K05730]
* PAK3 (115841626): p21-activated kinase 3 [K05733; EC 2.7.11.1]
* PAK6 (115845223): p21-activated kinase 6 [K05735; EC 2.7.11.1]
* PAK5 (115861604): p21-activated kinase 5 [K05736; EC 2.7.11.1]
* GIT1 (115856027): (RefSeq) ARF GTPase-activating protein GIT1 isoform X3 [K05737]
* ARPC5 (115848441): (RefSeq) actin-related protein 2/3 complex subunit 5 [K05754]
* 115859105: actin-related protein 2/3 complex subunit 5-like protein [K05754]
* ARPC4 (115844057): (RefSeq) actin-related protein 2/3 complex subunit 4 [K05755]
* 115855267: actin-related protein 2/3 complex subunit 3 isoform X4 [K05756]
* ARPC1B (115846806): (RefSeq) actin-related protein 2/3 complex subunit 1B [K05757]
* ARPC1A (115846807): (RefSeq) actin-related protein 2/3 complex subunit 1A [K05757]
* ARPC2 (115849588): (RefSeq) actin-related protein 2/3 complex subunit 2 [K05758]
* PXN (115855358): paxillin [K05760]
* RDX (115842007): radixin [K05762]
* MSN (115849873): moesin [K05763]
* LYN (115855009): (RefSeq) tyrosine-protein kinase Lyn isoform X1 [K05854; EC 2.7.10.2]
* LCK (115860803): lymphocyte cell-specific protein tyrosine kinase [K05856; EC 2.7.10.2]
* PLCG2 (115856762): (RefSeq) 1-phosphatidylinositol 4,5-bisphosphate phosphodiesterase gamma-2 [K05859; EC 3.1.4.11]
* PRKCI (115857039): atypical protein kinase C iota type [K06069; EC 2.7.11.13]
* NECTIN1 (115843336): poliovirus receptor-related protein 1 [K06081]
* LMO7 (115843050): F-box protein 20 [K06084]
* SSX2IP (115858311): synovial sarcoma, X breakpoint 2 interacting protein [K06085]
* SORBS1 (115857815): sorbin and SH3 domain containing protein 1 [K06086]
* F11R (115844794): junctional adhesion molecule 1 [K06089]
* PARD6B (115843226): partitioning defective protein 6 [K06093]
* PARD6A (115856934): partitioning defective protein 6 [K06093]
* PARD6G (115859365): partitioning defective protein 6 [K06093]
* MPDZ (115863895): multiple PDZ domain protein [K06095]
* TJP2 (115863836): tight junction protein 2 [K06098]
* CASK (115841191): (RefSeq) peripheral plasma membrane protein CASK isoform X4 [K06103; EC 2.7.11.1]
* SPTAN1 (115854418): spectrin alpha, non-erythrocytic (fodrin) [K06114]
* SPTBN4 (115862421): spectrin beta, non-erythrocytic 1/4/5 [K06115]
* SPTBN1 (115863964): spectrin beta, non-erythrocytic 1/4/5 [K06115]
* SPTBN5 (132596665): spectrin beta, non-erythrocytic 1/4/5 [K06115]
* PDPK1 (115848076): (RefSeq) 3-phosphoinositide-dependent protein kinase 1 isoform X1 [K06276; EC 2.7.11.1]
* CD2 (115859808): T-cell surface glycoprotein CD2 [K06449]
* 115861229: integrin alpha-M isoform X1 [K06461]
* ITGAX (115861228): integrin alpha X [K06462]
* ITGB2 (115841554): (RefSeq) integrin beta-2 isoform X1 [K06464]
* CD28 (115851815): CD28 antigen [K06470]
* CD48 (115844695): CD48 antigen [K06479]
* ITGA4 (115849358): integrin alpha 4 [K06483]
* ITGA5 (115858640): integrin alpha 5 [K06484]
* ICAM1 (115865182): (RefSeq) intercellular adhesion molecule 1 [K06490]
* NCAM1 (115842299): (RefSeq) neural cell adhesion molecule 1 isoform X18 [K06491]
* NCAM2 (115864236): (RefSeq) neural cell adhesion molecule 2 isoform X1 [K06491]
* ITGB3 (115849108): (RefSeq) integrin beta-3 [K06493]
* CD84 (115844684): CD84 antigen [K06511]
* ICAM2 (115845364): intercellular adhesion molecule 2 [K06523]
* NECTIN2 (115862322): poliovirus receptor-related protein 2 [K06531]
* SLAMF1 (115844710): signaling lymphocytic activation molecule family member 1 [K06536]
* PVR (115862330): poliovirus receptor [K06539]
* L1CAM (115849304): L1 cell adhesion molecule [K06550]
* CD209 (115865497): (RefSeq) CD209 antigen [K06563]
* LY9 (115844599): lymphocyte antigen 9 [K06570]
* CD244 (115844601): natural killer cell receptor 2B4 [K06582]
* 115842124: poliovirus receptor-related protein 3 [K06592]
* NECTIN4 (115844727): poliovirus receptor-related 4 [K06593]
* ABL1 (115842984): abelson tyrosine-protein kinase 1 [K06619; EC 2.7.10.2]
* NRP1 (115842270): neuropilin 1 [K06724]
* SLAMF7 (115844742): SLAM family member 7 [K06733]
* JAM2 (115865872): junctional adhesion molecule 2 [K06735]
* CDH2 (115863556): cadherin 2, type 1, N-cadherin [K06736]
* ROBO1 (115864259): roundabout, axon guidance receptor 1 [K06753]
* ROBO3 (115844834): roundabout, axon guidance receptor 3 [K06755]
* NRCAM (115860890): neuronal cell adhesion molecule [K06756]
* NFASC (115861737): neurofascin [K06757]
* CNTN1 (115841437): contactin 1 [K06759]
* DCC (115859260): deleted in colorectal carcinoma [K06765]
* MPZ (115844789): myelin protein zero [K06770]
* MAG (115862602): myelin associated glycoprotein [K06771]
* PTPRD (115863890): receptor-type tyrosine-protein phosphatase delta [K06777; EC 3.1.3.48]
* PTPRS (115865066): receptor-type tyrosine-protein phosphatase S [K06778; EC 3.1.3.48]
* CADM3 (115844619): cell adhesion molecule 3 [K06780]
* CADM1 (115842498): cell adhesion molecule 1 [K06781]
* CADM2 (115855591): cell adhesion molecule 2 [K06782]
* CADM4 (115862354): cell adhesion molecule 4 [K06783]
* ROBO4 (115843747): roundabout, axon guidance receptor 4 [K06784]
* JAM3 (115844563): junctional adhesion molecule 3 [K06785]
* IGSF5 (115841488): junctional adhesion molecule 4 [K06786]
* ESAM (115843717): endothelial cell adhesion molecule [K06787]
* CXADR (115864240): coxsackievirus and adenovirus receptor [K06788]
* CLMP (115843600): adipocyte-specific adhesion molecule [K06789]
* NRP2 (115851747): (RefSeq) neuropilin-2 isoform X1 [K06819]
* PLXNA1 (115849468): plexin A [K06820]
* PLXNA3 (115849945): plexin A [K06820]
* PLXNA4 (115851688): plexin A [K06820]
* PLXNA2 (115861788): plexin A [K06820]
* SLIT1 (115857837): (RefSeq) slit homolog 1 protein isoform X1 [K06838]
* SLIT2 (115857319): (RefSeq) slit homolog 2 protein isoform X1 [K06839]
* NTN1 (115855830): (RefSeq) netrin-1 [K06843]
* SLIT3 (115838782): (RefSeq) slit homolog 3 protein [K06850]
* FOXO1 (115866686): forkhead box protein O1 [K07201]
* PTPN11 (115855332): tyrosine-protein phosphatase non-receptor type 11 [K07293; EC 3.1.3.48]
* 115857865: tyrosine-protein phosphatase non-receptor type 11 [K07293; EC 3.1.3.48]
* NCK1 (115862059): NCK adaptor protein 1 [K07365]
* TUBB6 (115842016): tubulin beta [K07375]
* TUBB4B (115842862): tubulin beta [K07375]
* TUBB1 (115844447): tubulin beta [K07375]
* TUBB3 (115848609): tubulin beta [K07375]
* TUBB (115849645): tubulin beta [K07375]
* TUBB4A (115865102): tubulin beta [K07375]
* 115866214: tubulin beta [K07375]
* TUBB2A (115866216): tubulin beta [K07375]
* NLGN4X (115842395): (RefSeq) neuroligin-4, X-linked isoform X1 [K07378]
* NLGN3 (115849504): (RefSeq) neuroligin-3 isoform X2 [K07378]
* NLGN2 (115850416): (RefSeq) LOW QUALITY PROTEIN: neuroligin-2 [K07378]
* NLGN1 (115856802): (RefSeq) neuroligin-1 isoform X1 [K07378]
* 132594118: LOW QUALITY PROTEIN: neuroligin-2-like [K07378]
* 132594183: LOW QUALITY PROTEIN: neuroligin-2-like [K07378]
* CNTNAP1 (115843724): contactin associated protein 1 [K07379]
* CNTNAP2 (115851810): contactin associated protein-like 2 [K07380]
* UNC5D (115840309): netrin receptor unc-5 [K07521]
* UNC5A (115847226): netrin receptor unc-5 [K07521]
* UNC5B (115856343): netrin receptor unc-5 [K07521]
* UNC5C (115858077): netrin receptor unc-5 [K07521]
* LRRC4C (115857529): netrin-G1 ligand [K07523]
* SRGAP3 (115844132): (RefSeq) SLIT-ROBO Rho GTPase-activating protein 3 isoform X3 [K07526]
* SRGAP1 (115858507): (RefSeq) SLIT-ROBO Rho GTPase-activating protein 1 isoform X1 [K07526]
* SRGAP2 (115861760): (RefSeq) SLIT-ROBO Rho GTPase-activating protein 2 isoform X1 [K07526]
* RAP1B (115858481): Ras-related protein Rap-1B [K07836]
* ARF6 (115852261): (RefSeq) ADP-ribosylation factor 6 [K07941]
* SH2D1B (115847497): SH2 domain-containing protein 1B [K07989]
* SH2D1A (115847957): SH2 domain-containing protein 1A [K07990]
* EZR (115851288): ezrin [K08007]
* RAPGEF2 (115858128): Rap guanine nucleotide exchange factor 2 [K08018]
* RAPGEF6 (115860167): Rap guanine nucleotide exchange factor 6 [K08020]
* PTPRZ1 (115853889): receptor-type tyrosine-protein phosphatase zeta [K08114; EC 3.1.3.48]
* TRIO (115853220): (RefSeq) triple functional domain protein isoform X1 [K08810; EC 2.7.11.1]
* ANK2 (115857196): ankyrin-2 [K09255]
* ANK3 (115845722): ankyrin-3 [K09259]
* MYH14 (115849064): myosin heavy chain 9/10/11/14 [K10352]
* MYH9 (115852857): myosin heavy chain 9/10/11/14 [K10352]
* MYH10 (115855835): myosin heavy chain 9/10/11/14 [K10352]
* MYH11 (115867684): myosin heavy chain 9/10/11/14 [K10352]
* DYNLL1 (115855370): dynein light chain LC8-type [K10418]
* DYNLL2 (115866328): dynein light chain LC8-type [K10418]
* MYL6B (115858610): myosin light chain 6 [K12751]
* MYL6 (115858612): myosin light chain 6 [K12751]
* MYL9 (115839269): myosin regulatory light chain 9 [K12755]
* 115842071: myosin regulatory light chain 12 [K12757]
* MYL12B (115842072): myosin regulatory light chain 12 [K12757]
* CD2AP (115860618): (RefSeq) CD2-associated protein isoform X1 [K13738]
* ERC1 (115841094): (RefSeq) ELKS/Rab6-interacting/CAST family member 1 isoform X1 [K16072]
* TIGIT (115842158): T-cell immunoreceptor with Ig and ITIM domains [K16350]
* LRRC4B (115849053): netrin-G3 ligand [K16360]
* CRTAM (115841390): cytotoxic and regulatory T-cell molecule [K16361]
* GLDN (115849853): gliomedin [K16364]
* IQGAP1 (115864647): Ras GTPase-activating-like protein IQGAP1 [K16848]
* SLAMF6 (115844706): SLAM family member 6 [K16852]
* ACTR2 (115864040): (RefSeq) actin-related protein 2 isoform X2 [K17260]
* PRKCQ (115842216): novel protein kinase C theta type [K18052; EC 2.7.11.13]
* NPHS2 (115862984): podocin [K18268]
* ACTR3 (115845690): (RefSeq) actin-related protein 3 [K18584]
* ACTR3B (115851884): (RefSeq) actin-related protein 3B isoform X1 [K18584]
* PMP22 (115855799): peripheral myelin protein 22 [K19289]
* PRKCB (115861107): classical protein kinase C beta type [K19662; EC 2.7.11.13]
* PRKCG (115847731): classical protein kinase C gamma type [K19663; EC 2.7.11.13]
* MTSS2 (115856830): (RefSeq) protein MTSS 2 isoform X1 [K20128]
* MTSS1 (115863217): (RefSeq) protein MTSS 1 isoform X1 [K20128]
* DOK2 (115840096): docking protein 2 [K20234]
* GRIP2 (115844064): (RefSeq) glutamate receptor-interacting protein 2 isoform X1 [K20251]
* GRIP1 (115858487): (RefSeq) glutamate receptor-interacting protein 1 isoform X4 [K20251]
* CASKIN2 (115842621): (RefSeq) caskin-2 [K21952]
* CASKIN1 (115848153): (RefSeq) caskin-1 isoform X2 [K21952]
* WASL (115853898): (RefSeq) actin nucleation-promoting factor WASL isoform X2 [K23612]
* SPTBN2 (115840477): spectrin beta, non-erythrocytic 2 [K23932]
* EPB41L1 (115839272): band 4.1-like protein 1/2/3 [K23961]
* EPB41L3 (115842058): band 4.1-like protein 1/2/3 [K23961]
* EPB41L2 (115851452): band 4.1-like protein 1/2/3 [K23961]
* MPP3 (115848291): MAGUK p55 subfamily member 3 [K24049]
* NPHS1 (115862570): nephrin [K24496]
* 115843321: myelin P2 protein [K24977]
* SLITRK1 (115853284): SLIT and NTRK-like protein 1 [K25832]
* SLITRK2 (115846172): SLIT and NTRK-like protein 2 [K25833]
* SLITRK3 (115853571): SLIT and NTRK-like protein 3 [K25834]
* SLITRK6 (115853461): SLIT and NTRK-like protein 6 [K25837]
* PPFIA1 (115840404): (RefSeq) liprin-alpha-1 isoform X8 [K26226]
* PPFIA2 (115853072): (RefSeq) liprin-alpha-2 isoform X1 [K26226]
* PPFIA4 (115861682): (RefSeq) liprin-alpha-4 isoform X7 [K26226]
* PPFIA3 (115862173): (RefSeq) liprin-alpha-3 [K26226]
* JAML (115842772): junctional adhesion molecule-like [K28137]
* PALS2 (115853737): MAGUK p55 subfamily member 6 [K28619]

This pathway is IgSF CAM signaling - Globicephala melas (long-finned pilot whale).
KEGG pathway gmf04517
